Organism: Paracoccus aestuarii. Proteins placed by automatic annotation (unreviewed entries).

Member: lipid IVA 3-deoxy-D-manno-octulosonic acid transferase (EC 2.4.99.12). Genes: D3P06_18760 (A0A418ZP67), D3P06_17870 (A0A418ZQ44)
  lipid IVA (E. coli) + CMP-3-deoxy-beta-D-manno-octulosonate = alpha-Kdo-(2->6)-lipid IVA (E. coli) + CMP + H(+) [RHEA:28066]

Pathway: LPS core biosynthesis (bacterial outer membrane biogenesis) in Paracoccus aestuarii.
